Porphyrin and chlorophyll metabolism in Coprobacter sp. CIM:MAG 570 (metagenomic species pangenome msp_0415)
Subsystem of Gut microbiome atlas model msp_0415, a genome-scale metabolic model of Coprobacter sp. CIM:MAG 570 (metagenomic species pangenome msp_0415). It holds 16 reactions.
The model file names no subsystems; reactions are grouped by the subsystem or pathway that their identifiers have in BiGG, VMH, KEGG or MetaCyc, so a group may be only a fragment of its pathway.

- 2 5-Aminolevulinate -> 2 H2O + H+ + Porphobilinogen in the cytosol. 5-Aminolevulinate hydro-lyase(adding 5-aminolevulinate and (EC 4.2.1.24), no gene assigned.
- H2O + 4 Porphobilinogen -> 4 NH3 + Hydroxymethylbilane in the cytosol. Porphobilinogen ammonia-lyase (polymerizing) (EC 2.5.1.61, 4.3.1.8), no gene assigned.
- Hydroxymethylbilane <-> H2O + UroporphyrinogenIII in the cytosol. Hydroxymethylbilane hydro-lyase(cyclizing) (EC 4.2.1.75), no gene assigned.
- 4 H+ + UroporphyrinogenIII <-> 4 CO2 + CoproporphyrinogenIII in the cytosol. Uroporphyrinogen-III carboxy-lyase (EC 4.1.1.37), no gene assigned.
- 2 S-Adenosyl-L-methionine + CoproporphyrinogenIII <-> 2 CO2 + 2 L-Methionine + ProtoporphyrinogenIX + 2 5'-Deoxyadenosine in the cytosol. coproporphyrinogen-III:S-adenosyl-L-methionine (EC 1.3.99.22), no gene assigned.
- O2 + 4 H+ + 4 Fe2+ -> 2 H2O + 4 fe3 in the cytosol. Fe(II):oxygen oxidoreductase (EC 1.16.3.1), no gene assigned.
- 5-Aminolevulinate <-> L-Glutamate1-semialdehyde in the cytosol. (S)-4-Amino-5-oxopentanoate 4,5-aminomutase (EC 5.4.3.8), no gene assigned.
- NADPH + H+ + L-Glutamyl-tRNA-Glu <-> NADP + L-Glutamate1-semialdehyde + tRNA-Glu in the cytosol. L-glutamate-semialdehyde: NADP+ (EC 1.2.1.70), no gene assigned.
- ATP + L-Glutamate + H+ + tRNA-Glu -> PPi + AMP + L-Glutamyl-tRNA-Glu in the cytosol. L-Glutamate:tRNA(Glu) ligase (AMP-forming) (EC 6.1.1.17, 6.1.1.24), no gene assigned.
- Nicotinate ribonucleotide + Dimethylbenzimidazole <-> H+ + Niacin + alpha-Ribazole 5'-phosphate in the cytosol. Nicotinate-nucleotide:dimethylbenzimidazole (EC 2.4.2.21), no gene assigned.
- 4 H+ + UroporphyrinogenI <-> 4 CO2 + CoproporphyrinogenI in the cytosol. Uroporphyrinogen I carboxy-lyase (EC 4.1.1.37), no gene assigned.
- alpha-Ribazole + Adenosylcobinamide-GDP <-> GMP + Calomide in the cytosol. Adenosylcobalamin 5'-phosphate synthase (EC 2.7.8.26), no gene assigned.
- ATP + Cbl <-> Calomide + Triphosphate in the cytosol. cob(I)alamin adenosyltransferase (EC 2.5.1.17), no gene assigned.
- Triphosphate + Adenosyl cobyrinate diamide -> ATP + Cob(I)yrinate diamide in the cytosol. ATP:cob(I)yrinic acid-a,c-diamide Cobeta-adenosyltransferase (EC 2.5.1.17), no gene assigned.
- Triphosphate + Adenosyl cobinamide -> ATP + Cobinamide in the cytosol. ATP:cobinamide Cobeta-adenosyltransferase (EC 2.5.1.17), no gene assigned.
- Cobalt-precorrin 2 -> 2 H+ + Co2+ + Sirohydrochlorin in the cytosol. sirohydrochlorin cobalt-lyase (EC 4.99.1.3), no gene assigned.